Organism: Sus scrofa
Source: Rat Genome Database Pathway Ontology annotations
Evidence codes: ISO sequence orthology

Genes annotated directly (1):
- PTGIS (prostaglandin I2 synthase): ISO PMID:10073980; ISO PMID:22679221

Pathway: prostacyclin biosynthetic pathway
Those metabolic reactions involved in the biosynthesis of prostacyclin, also known as prostaglandin I2. Prostacyclin and thromboxane play essential roles in cardiovascular system homeostasis.
Identifier: PW:0001534
Parent terms: is a prostacyclin metabolic pathway; is a prostanoid biosynthetic pathway
